tRNA modification in Deferribacteraceae bacterium V6Fe1

Genome GCA_022813675.1 (Deferribacterota); 39 of 67 orthologous groups present.

- DusA, tRNA-dihydrouridine synthase (COG0042; EC 1.3.1.91): DSN97_08360 (UOD34164.1, 323 aa)
- MiaA, tRNA A37 N6-isopentenylltransferase MiaA (COG0324; EC 2.5.1.75): DSN97_09150 (UOD34315.1, 309 aa)
- MiaB, tRNA A37 methylthiotransferase MiaB (COG0621; EC 2.8.4.3): DSN97_00695 (UOD34886.1, 431 aa), DSN97_04670 (UOD35618.1, 416 aa), DSN97_05865 (UOD33716.1, 432 aa)
- TsaB, tRNA A37 threonylcarbamoyladenosine modification protein TsaB (COG1214): DSN97_00580 (UOD34864.1, 194 aa)
- TsaC, tRNA A37 threonylcarbamoyladenosine synthetase subunit TsaC/SUA5/YrdC (COG0009; EC 2.7.7.87): DSN97_08510 (UOD34194.1, 198 aa)
- TsaD, tRNA A37 threonylcarbamoyltransferase TsaD (COG0533; EC 2.3.1.234): DSN97_08365 (UOD34165.1, 328 aa)
- TsaE, tRNA A37 threonylcarbamoyladenosine biosynthesis protein TsaE (COG0802): DSN97_00345 (UOD34823.1, 142 aa)
- TcdA, tRNA A37 threonylcarbamoyladenosine dehydratase (COG1179): DSN97_00495 (UOD34847.1, 266 aa)
- TrmB, tRNA G46 N7-methylase TrmB (COG0220; EC 2.1.1.33): DSN97_04705 (UOD35625.1, 217 aa)
- TrmD, tRNA G37 N-methylase TrmD (COG0336; EC 2.1.1.228): DSN97_01380 (UOD35015.1, 440 aa)
- MnmA, tRNA U34 2-thiouridine synthase MnmA/TrmU, contains the PP-loop ATPase domain (COG0482; EC 2.8.1.13): DSN97_04785 (UOD35641.1, 343 aa)
- MnmC, tRNA U34 5-methylaminomethyl-2-thiouridine-forming methyltransferase MnmC (COG4121; EC 2.1.1.61): DSN97_08900 (UOD34268.1, 228 aa)
- MnmE, tRNA U34 5-carboxymethylaminomethyl modifying GTPase MnmE/TrmE (COG0486): DSN97_03535 (UOD35416.1, 445 aa)
- MnmG, tRNA U34 5-carboxymethylaminomethyl modifying enzyme MnmG/GidA (COG0445): DSN97_03540 (UOD35854.1, 625 aa)
- PcnB, tRNA nucleotidyltransferase/poly(A) polymerase (COG0617; EC 2.7.7.72): DSN97_04415 (UOD35574.1, 441 aa), DSN97_11555 (UOD34760.1, 876 aa)
- QueA, S-adenosylmethionine:tRNA-ribosyltransferase-isomerase (queuine synthetase) (COG0809; EC 2.4.99.17): DSN97_03830 (UOD35470.1, 339 aa)
- QueC, 7-cyano-7-deazaguanine synthase (queuosine biosynthesis) (COG0603; EC 6.3.4.20): DSN97_09030 (UOD34291.1, 230 aa)
- QueD, 6-pyruvoyl-tetrahydropterin synthase (COG0720; EC 4.1.2.50): DSN97_09515 (UOD34386.1, 119 aa)
- QueE, 7-carboxy-7-deazaguanine synthase NrdG/QueE (COG0602; EC:4.3.99.3): DSN97_09520 (UOD34387.1, 231 aa)
- Gcd14, tRNA A58 N-methylase Trm61 (COG2519; EC 2.1.1.220): DSN97_10525 (UOD35921.1, 256 aa)
- SelU, tRNA 2-selenouridine synthase SelU, contains rhodanese domain (COG2603; EC 2.5.1.-): DSN97_06500 (UOD33823.1, 353 aa)
- SpoU, tRNA G18 (ribose-2'-O)-methylase SpoU (COG0566; EC 2.1.1.34): DSN97_08550 (UOD34202.1, 231 aa)
- TadA, tRNA(Arg) A34 adenosine deaminase TadA (COG0590; EC 3.5.4.33): DSN97_09720 (UOD35915.1, 147 aa)
- RluF, tRNA(Tyr)-35 pseudouridylate synthase RluF (COG1187): DSN97_09510 (UOD34385.1, 229 aa)
- Tgt, Queuine/archaeosine tRNA-ribosyltransferase (COG0343; EC 2.4.2.29): DSN97_03825 (UOD35469.1, 373 aa)
- TilS, tRNA(Ile)-lysidine synthase TilS/MesJ or tRNA-C32 2-thiocytidine synthase TtcA (COG0037; EC 6.3.4.19;EC 2.8.1.-): DSN97_02585 (UOD35844.1, 284 aa), DSN97_07400 (UOD33989.1, 407 aa), DSN97_08495 (UOD34191.1, 221 aa)
- Trm4, tRNA-C34 or C48 C5-methylase Trm4/Trm9 (COG0144; EC:2.1.1.229;EC 2.1.1.-): DSN97_01305 (UOD35001.1, 388 aa), DSN97_03370 (UOD35385.1, 369 aa), DSN97_05805 (UOD33706.1, 448 aa)
- Trm7, tRNA-C32/G34 (ribose-2'-O)-methylase Trm7 (COG0293; EC 2.1.1.205): DSN97_03775 (UOD35459.1, 198 aa)
- TrmA, tRNA/tmRNA/rRNA uracil-C5-methylase, TrmA/RlmC/RlmD family (COG2265; EC 2.1.1.35;EC 2.1.1.189;EC 2.1.1.190): DSN97_03035 (UOD35325.1, 368 aa)
- TrmFO, Folate-dependent tRNA-U54 methylase TrmFO/GidA (COG1206; EC 2.1.1.74): DSN97_03645 (UOD35434.1, 440 aa)
- CmoM, tRNA-U34 5-carboxymethoxyuridine methylase CmoM (COG2227; EC:2.1.1.-): DSN97_04235 (UOD35539.1, 254 aa)
- TapT, tRNA-U47 aminocarboxypropyltransferase TapT (COG1187; EC:2.5.1.25): DSN97_09510 (UOD34385.1, 229 aa)
- TrmL, tRNA(Leu) C34 or U34 (ribose-2'-O)-methylase TrmL, contains SPOUT domain (COG0219; EC 2.1.1.207): DSN97_09780 (UOD34434.1, 166 aa)
- TrmN6, tRNA1(Val) A37 N6-methylase TrmN6 (COG4123; EC 2.1.1.223): DSN97_10235 (UOD34518.1, 240 aa)
- TrmR, tRNA 5-hydroxyU34 O-methylase TrmR/YrrM (COG4122; EC 2.1.1.-): DSN97_01515 (UOD35042.1, 212 aa), DSN97_04265 (UOD35545.1, 243 aa)
- Trm14, tRNA-G6 N2-methylase Trm14 (COG0116; EC 2.1.1.256): DSN97_09385 (UOD34362.1, 379 aa)
- TruA, tRNA-U38,U39,U40 pseudouridine synthase TruA (COG0101; EC 5.4.99.12): DSN97_05470 (UOD35763.1, 248 aa)
- TruB, tRNA-U55 pseudouridine synthase TruB (COG0130; EC 5.4.99.25): DSN97_00605 (UOD34869.1, 297 aa)
- Tyw1, Wyosine [tRNA(Phe)-imidazoG37] synthetase (COG0731; EC 4.1.3.44): DSN97_03175 (UOD35349.1, 302 aa), DSN97_04230 (UOD35538.1, 282 aa)
Not found in this genome: MiaE (COG4445), Bud32 (COG3642), Pcc1 (COG2892), Trm11 (COG1041), QueFC (COG0780), QueG (COG1600), CCA1 (COG1746), Cgi121 (COG1617), Pus10 (COG1258), SEN2 (COG1676), Tan1 (COG1818), Thg1 (COG4021), TiaS (COG1571), TmcA (COG1444), TmcAL (COG1323), Trl1 (COG5324), Trm5 (COG2520), TrmJ (COG0565), Dcm (COG0270), CmoB (COG0500), TrmK (COG2384), TrmO (COG1720), TrmY (COG1901), Trm1 (COG1867), Trm10 (COG2419), TruD (COG0585), Tyw3 (COG1590),  (COG2117)
